Organism: Aegilops tauschii
Source: MapMan bin assignment (PLAZA 5.0)

Genes assigned to this bin (1):
- AET1Gv20955300

MapMan bin: Amino acid metabolism > degradation > arginine > urease accessory protein activities > urease accessory protein (ureG)
Identifier: 4.2.1.3.3
Parent bin: Amino acid metabolism > degradation > arginine > urease accessory protein activities
